Cagra.5996s0003 targets
Capsella grandiflora, PlantRegMap

Method: promoter scan with the factor's binding motif, no further support

Genes with the motif in their promoter (443):
Cagra.0001s0023 Cagra.0004s0016 Cagra.0005s0010 Cagra.0005s0011 Cagra.0007s0067 Cagra.0007s0084 Cagra.0026s0050 Cagra.0027s0011 Cagra.0050s0044 Cagra.0050s0069 Cagra.0050s0137 Cagra.0056s0028 Cagra.0062s0028 Cagra.0062s0035 Cagra.0076s0003 Cagra.0084s0004 Cagra.0084s0005 Cagra.0084s0045 Cagra.0084s0046 Cagra.0086s0015 Cagra.0086s0064 Cagra.0090s0016 Cagra.0096s0022 Cagra.0096s0046 Cagra.0114s0002
Cagra.0114s0078 Cagra.0133s0004 Cagra.0133s0019 Cagra.0133s0064 Cagra.0133s0091 Cagra.0133s0112 Cagra.0147s0037 Cagra.0202s0004 Cagra.0202s0050 Cagra.0202s0058 Cagra.0216s0012 Cagra.0216s0035 Cagra.0228s0015 Cagra.0248s0048 Cagra.0248s0094 Cagra.0255s0025 Cagra.0255s0035 Cagra.0277s0008 Cagra.0277s0009 Cagra.0301s0019 Cagra.0301s0059 Cagra.0301s0060 Cagra.0338s0011 Cagra.0342s0019 Cagra.0342s0022
Cagra.0342s0023 Cagra.0380s0044 Cagra.0380s0051 Cagra.0380s0065 Cagra.0381s0001 Cagra.0427s0010 Cagra.0430s0018 Cagra.0430s0019 Cagra.0434s0017 Cagra.0434s0022 Cagra.0445s0004 Cagra.0447s0005 Cagra.0483s0031 Cagra.0483s0073 Cagra.0542s0003 Cagra.0551s0001 Cagra.0551s0015 Cagra.0551s0033 Cagra.0551s0057 Cagra.0551s0058 Cagra.0558s0005 Cagra.0562s0035 Cagra.0568s0024 Cagra.0568s0095 Cagra.0568s0112
Cagra.0568s0221 Cagra.0568s0227 Cagra.0569s0018 Cagra.0570s0014 Cagra.0578s0021 Cagra.0578s0022 Cagra.0578s0048 Cagra.0594s0006 Cagra.0596s0004 Cagra.0605s0059 Cagra.0609s0001 Cagra.0628s0005 Cagra.0629s0011 Cagra.0629s0014 Cagra.0645s0018 Cagra.0664s0012 Cagra.0664s0032 Cagra.0664s0054 Cagra.0664s0072 Cagra.0690s0032 Cagra.0690s0057 Cagra.0698s0023 Cagra.0712s0007 Cagra.0716s0043 Cagra.0716s0044
Cagra.0716s0067 Cagra.0716s0068 Cagra.0769s0022 Cagra.0787s0002 Cagra.0796s0010 Cagra.0796s0011 Cagra.0799s0113 Cagra.0802s0005 Cagra.0805s0018 Cagra.0808s0017 Cagra.0812s0024 Cagra.0824s0055 Cagra.0846s0004 Cagra.0860s0023 Cagra.0860s0024 Cagra.0876s0012 Cagra.0878s0011 Cagra.0887s0010 Cagra.0891s0029 Cagra.0891s0052 Cagra.0891s0066 Cagra.0891s0067 Cagra.0891s0077 Cagra.0891s0083 Cagra.0897s0061
Cagra.0897s0075 Cagra.0906s0013 Cagra.0909s0010 Cagra.0909s0011 Cagra.0914s0004 Cagra.0917s0002 Cagra.0917s0015 Cagra.0917s0043 Cagra.0917s0053 Cagra.0926s0024 Cagra.0926s0056 Cagra.0926s0065 Cagra.0946s0050 Cagra.0993s0086 Cagra.1004s0003 Cagra.1008s0004 Cagra.10221s0010 Cagra.10304s0008 Cagra.10351s0001 Cagra.10427s0021 Cagra.10427s0022 Cagra.1043s0001 Cagra.1043s0002 Cagra.1043s0012 Cagra.1043s0013
Cagra.1043s0021 Cagra.1043s0027 Cagra.1043s0028 Cagra.1043s0029 Cagra.1043s0030 Cagra.1043s0036 Cagra.10510s0009 Cagra.10514s0001 Cagra.10514s0002 Cagra.1060s0001 Cagra.1062s0006 Cagra.1062s0009 Cagra.1080s0008 Cagra.1085s0020 Cagra.1085s0054 Cagra.11000s0001 Cagra.1120s0003 Cagra.1125s0005 Cagra.1125s0011 Cagra.1138s0001 Cagra.1150s0022 Cagra.1150s0027 Cagra.1150s0032 Cagra.11546s0008 Cagra.1154s0001
Cagra.1157s0006 Cagra.1164s0002 Cagra.1183s0003 Cagra.1194s0007 Cagra.12003s0002 Cagra.12145s0001 Cagra.12206s0004 Cagra.1225s0104 Cagra.1246s0002 Cagra.1262s0011 Cagra.12832s0001 Cagra.1305s0009 Cagra.1310s0001 Cagra.13191s0002 Cagra.1336s0023 Cagra.1361s0061 Cagra.1372s0026 Cagra.1383s0027 Cagra.1390s0023 Cagra.1390s0024 Cagra.1398s0025 Cagra.1398s0038 Cagra.14149s0001 Cagra.14373s0003 Cagra.1451s0009
Cagra.14900s0007 Cagra.14982s0003 Cagra.14988s0001 Cagra.15036s0008 Cagra.1504s0020 Cagra.1504s0034 Cagra.1504s0045 Cagra.1508s0133 Cagra.1517s0034 Cagra.1561s0051 Cagra.1562s0030 Cagra.1569s0018 Cagra.1582s0006 Cagra.15862s0001 Cagra.15959s0001 Cagra.16014s0001 Cagra.1618s0004 Cagra.1618s0005 Cagra.1619s0004 Cagra.1626s0045 Cagra.1629s0072 Cagra.1642s0018 Cagra.1642s0043 Cagra.1642s0044 Cagra.1642s0050
Cagra.1642s0079 Cagra.1642s0092 Cagra.16459s0001 Cagra.16630s0001 Cagra.1671s0050 Cagra.1671s0055 Cagra.1671s0093 Cagra.1671s0176 Cagra.1671s0281 Cagra.1671s0326 Cagra.1671s0397 Cagra.1671s0398 Cagra.16741s0003 Cagra.1696s0012 Cagra.1725s0045 Cagra.1725s0094 Cagra.1734s0001 Cagra.1744s0005 Cagra.1752s0004 Cagra.17706s0001 Cagra.17947s0001 Cagra.1797s0001 Cagra.18069s0001 Cagra.18107s0001 Cagra.1822s0001
Cagra.1822s0058 Cagra.18315s0002 Cagra.1838s0046 Cagra.18423s0001 Cagra.1850s0023 Cagra.1891s0028 Cagra.1914s0037 Cagra.1952s0008 Cagra.1953s0003 Cagra.1953s0006 Cagra.1961s0087 Cagra.1968s0011 Cagra.1968s0093 Cagra.1968s0111 Cagra.1995s0001 Cagra.2007s0036 Cagra.2021s0006 Cagra.20532s0001 Cagra.2108s0006 Cagra.2108s0007 Cagra.2117s0027 Cagra.21528s0001 Cagra.21749s0001 Cagra.2179s0057 Cagra.2181s0009
Cagra.2238s0012 Cagra.2238s0034 Cagra.2238s0035 Cagra.2240s0019 Cagra.2248s0025 Cagra.2248s0026 Cagra.2252s0005 Cagra.2252s0014 Cagra.2261s0007 Cagra.2281s0021 Cagra.2300s0001 Cagra.2314s0004 Cagra.2327s0001 Cagra.2329s0005 Cagra.2351s0001 Cagra.2374s0016 Cagra.24049s0005 Cagra.24049s0006 Cagra.2418s0022 Cagra.2418s0029 Cagra.2438s0009 Cagra.2438s0010 Cagra.24531s0001 Cagra.2471s0030 Cagra.25009s0002
Cagra.2515s0022 Cagra.2515s0054 Cagra.2515s0069 Cagra.2515s0070 Cagra.25274s0001 Cagra.2552s0012 Cagra.2552s0018 Cagra.2552s0024 Cagra.2564s0031 Cagra.2566s0010 Cagra.25917s0016 Cagra.2615s0001 Cagra.2622s0043 Cagra.2622s0045 Cagra.2625s0016 Cagra.2654s0008 Cagra.2675s0008 Cagra.2826s0005 Cagra.2848s0013 Cagra.2848s0088 Cagra.2849s0009 Cagra.2849s0010 Cagra.28753s0001 Cagra.2897s0016 Cagra.2897s0017
Cagra.29035s0001 Cagra.2954s0003 Cagra.2961s0005 Cagra.2961s0006 Cagra.2961s0015 Cagra.2961s0044 Cagra.2961s0045 Cagra.29644s0001 Cagra.2991s0013 Cagra.2991s0014 Cagra.2991s0053 Cagra.30350s0001 Cagra.3126s0004 Cagra.3134s0003 Cagra.3145s0001 Cagra.3145s0007 Cagra.3166s0037 Cagra.3181s0008 Cagra.3356s0049 Cagra.3373s0043 Cagra.3373s0044 Cagra.3395s0006 Cagra.3434s0002 Cagra.3434s0007 Cagra.3467s0056
Cagra.3501s0087 Cagra.3501s0088 Cagra.3501s0134 Cagra.3501s0139 Cagra.3514s0010 Cagra.3517s0003 Cagra.3517s0038 Cagra.3528s0011 Cagra.3528s0013 Cagra.3651s0002 Cagra.3675s0011 Cagra.3706s0004 Cagra.3706s0013 Cagra.3706s0062 Cagra.3784s0001 Cagra.3834s0003 Cagra.3834s0004 Cagra.3839s0012 Cagra.3957s0013 Cagra.3960s0005 Cagra.4003s0023 Cagra.4003s0029 Cagra.4006s0003 Cagra.4006s0010 Cagra.4006s0015
Cagra.4031s0038 Cagra.4082s0022 Cagra.4082s0031 Cagra.4091s0016 Cagra.4138s0013 Cagra.4205s0012 Cagra.4306s0002 Cagra.4354s0027 Cagra.4395s0071 Cagra.4395s0121 Cagra.4395s0137 Cagra.4395s0173 Cagra.4395s0214 Cagra.4396s0040 Cagra.4396s0041 Cagra.4396s0077 Cagra.4399s0023 Cagra.4553s0014 Cagra.4622s0012 Cagra.4694s0004 Cagra.4694s0005 Cagra.4715s0004 Cagra.4739s0004 Cagra.4845s0008 Cagra.4845s0009
Cagra.4909s0041 Cagra.4923s0003 Cagra.4923s0006 Cagra.4923s0007 Cagra.5017s0001 Cagra.5120s0019 Cagra.5249s0001 Cagra.5249s0009 Cagra.5249s0010 Cagra.5414s0055 Cagra.5641s0051 Cagra.5641s0052 Cagra.5742s0011 Cagra.5742s0016 Cagra.5866s0001 Cagra.6008s0003 Cagra.6054s0003 Cagra.6066s0001 Cagra.6152s0006 Cagra.6622s0014 Cagra.6624s0038 Cagra.6767s0002 Cagra.6942s0019 Cagra.7354s0008 Cagra.7354s0011
Cagra.7354s0012 Cagra.7393s0001 Cagra.7750s0002 Cagra.7786s0002 Cagra.7786s0006 Cagra.7974s0012 Cagra.8005s0018 Cagra.8367s0002 Cagra.8436s0003 Cagra.8477s0002 Cagra.8477s0003 Cagra.8649s0003 Cagra.8707s0002 Cagra.8807s0002 Cagra.8922s0005 Cagra.8967s0004 Cagra.9217s0002 Cagra.9680s0001
